# A6KQN2
Organism: Rattus norvegicus (translated from human by orthology)
Evidence: text mining, prediction, high-throughput screens or automatic expansion of pathway diagrams; not curated as such by hand
Identifier: A6KQN2

Text-mined or predicted regulation:
- Transcription factors without a cited paper, each regulates transcription of A6KQN2: A0A8I5ZMQ8 [ARACNe-GTEx, HOCOMOCO, JASPAR, PAZAR, DoRothEA confidence B]; E2f4, Ets1, Hnf4a, Tfap2c [PAZAR, DoRothEA confidence D]; Foxp1 [HOCOMOCO, PAZAR, DoRothEA confidence C]; Nrf1 [ReMap, DoRothEA confidence D]